EMBL GEMs Streptobacillus notomytis KWG2: Alanine and Aspartate Metabolism
Organism: Streptobacillus notomytis KWG2
5 reactions and 3 genes.
The model file names no subsystems; reactions are grouped by the subsystem or pathway that their identifiers have in BiGG, VMH, KEGG or MetaCyc, so a group may be only a fragment of its pathway.

reaction | equation | compartment | EC | gene rule | PMID
Alanine racemase | L-Alanine <-> D-Alanine | cytosol | 5.1.1.1 | WP_073508103.1 | -
L-alanine transaminase | 2-Oxoglutarate + L-Alanine <-> L-Glutamate + Pyruvate | cytosol | 2.6.1.2 | WP_073508006.1 | -
Aspartate transaminase | 2-Oxoglutarate + L-Aspartate <-> L-Glutamate + Oxaloacetate | cytosol | 2.6.1.1 | WP_073508006.1 | -
E L-alanine-alpha-keto acid aminotransferase | L-Alanine + Oxaloacetate <-> L-Aspartate + Pyruvate | cytosol | 2.6.1.12 | - | -
Asparagine synthetase | L-Aspartate + ATP + Ammonium -> AMP + L-Asparagine + H+ + Diphosphate | cytosol | 6.3.1.1 | WP_073508097.1 | -